Inorganic Ion Transport and Metabolism in Flaviramulus basaltis DSM 18180
Subsystem of EMBL GEMs Flaviramulus basaltis DSM 18180, a genome-scale metabolic model of Flaviramulus basaltis DSM 18180. It holds 19 reactions and 16 genes.
The model file names no subsystems; reactions are grouped by the subsystem or pathway that their identifiers have in BiGG, VMH, KEGG or MetaCyc, so a group may be only a fragment of its pathway.

1. Calcium / sodium antiporter (1:1)
   Calcium [cytosol] + Sodium [periplasm] <=> Sodium [cytosol] + Calcium [periplasm]
   Genes: WP_072401612.1

2. Cadmium (+2) transport in via permease (no H+)
   Cadmium [periplasm] => Cadmium [cytosol]

3. Chloride transport out via proton antiport (2:1) (periplasm)
   H+ [cytosol] + 2 Chloride [periplasm] => 2 Chloride [cytosol] + H+ [periplasm]
   Genes: WP_072400666.1

4. Cobalt (Co+2) ABC transporter (periplasm)
   ATP [cytosol] + Co2+ [cytosol] + H2O [cytosol] => ADP [cytosol] + H+ [cytosol] + Phosphate [cytosol] + Co2+ [periplasm]
   Genes: WP_072403509.1

5. Cuprous Oxidase (Cu+1), EC 1.16.3
   4 Cu+ + 4 H+ + O2 => 4 Cu2+ + 2 H2O  (periplasm)
   Genes: WP_084648015.1

6. Copper transport in via permease (no H+)
   Cu2+ [periplasm] => Cu2+ [cytosol]

7. Copper (Cu+2) ABC transporter (periplasm), EC 3.6.3.4
   ATP [cytosol] + Cu2+ [cytosol] + H2O [cytosol] => ADP [cytosol] + H+ [cytosol] + Phosphate [cytosol] + Cu2+ [periplasm]
   Genes: WP_072402548.1

8. Iron (II) transport via ABC system (periplasm)
   ATP [cytosol] + H2O [cytosol] + Fe2+ [periplasm] => ADP [cytosol] + Fe2+ [cytosol] + H+ [cytosol] + Phosphate [cytosol]
   Genes: WP_072399641.1 or WP_072402666.1

9. Ferroxidase, EC 1.16.3.1
   4 Fe2+ + 4 H+ + O2 => 4 Fe3+ + 2 H2O  (periplasm)
   Genes: WP_084648015.1

10. Magnesium (Mg+2) ABC transporter (ubtake, periplasm), EC 3.6.3.2
   ATP [cytosol] + H2O [cytosol] + Magnesium [periplasm] => ADP [cytosol] + H+ [cytosol] + Magnesium [cytosol] + Phosphate [cytosol]
   Genes: WP_072403511.1 or WP_084647861.1

11. Sodium transport out via proton antiport (cytoplasm to periplasm)
   Sodium [cytosol] + H+ [periplasm] => H+ [cytosol] + Sodium [periplasm]
   Genes: WP_072399735.1 or WP_072400447.1 or WP_072401399.1

12. Ammonia reversible transport (periplasm)
   Ammonium [periplasm] <=> Ammonium [cytosol]
   Genes: none (spontaneous)

13. Nickle (Ni+2) transport out via proton antiport (periplasm)
   Nickel [cytosol] + H+ [periplasm] => H+ [cytosol] + Nickel [periplasm]

14. Nitrate transport in via nitrite antiport (periplasm)
   Nitrite [cytosol] + Nitrate [periplasm] => Nitrate [cytosol] + Nitrite [periplasm]

15. O2 transport via diffusion (periplasm)
   O2 [periplasm] <=> O2 [cytosol]
   Genes: none (spontaneous)

16. Sulfate transport in via proton symport (periplasm to cytoplasm)
   H+ [periplasm] + Sulfate [periplasm] => H+ [cytosol] + Sulfate [cytosol]

17. Zinc (Zn+2) ABC transporter, efflux (periplasm), EC 3.6.3.5
   ATP [cytosol] + H2O [cytosol] + Zinc [cytosol] => ADP [cytosol] + H+ [cytosol] + Phosphate [cytosol] + Zinc [periplasm]
   Genes: WP_072402538.1

18. Potassium transport in via proton symport (periplasm)
   H+ [periplasm] + Potassium [periplasm] => H+ [cytosol] + Potassium [cytosol]
   Genes: WP_072402038.1 or WP_072402907.1 or (WP_072402907.1 and WP_072402908.1)

19. Potassium transport out via proton antiport (periplasm)
   Potassium [cytosol] + H+ [periplasm] => H+ [cytosol] + Potassium [periplasm]
   Genes: WP_072401399.1

Genes: WP_072401612.1, WP_072400666.1, WP_072403509.1, WP_084648015.1, WP_072402548.1, WP_072399641.1, WP_072402666.1, WP_072402038.1, WP_072402907.1, WP_072402908.1, WP_072401399.1, WP_072403511.1, WP_084647861.1, WP_072399735.1, WP_072400447.1, WP_072402538.1